Lipoprotein biosynthesis (diacylglyceryl transfer) in Campylobacter massiliensis

Class: Protein modification. Proteins placed by automatic annotation (unreviewed entries).

Member: phosphatidylglycerol--prolipoprotein diacylglyceryl transferase (EC 2.5.1.145). Genes: lgt (H7R39_01420, A0A842J576)
  L-cysteinyl-[prolipoprotein] + a 1,2-diacyl-sn-glycero-3-phospho-(1'-sn-glycerol) = an S-1,2-diacyl-sn-glyceryl-L-cysteinyl-[prolipoprotein] + sn-glycerol 1-phosphate + H(+) [RHEA:56712]
